Menaquinone biosynthesis in Parabacteroides gordonii MS-1 = DSM 23371

Class: Quinol/quinone metabolism. Proteins placed by automatic annotation (unreviewed entries).

Sub-pathway: menaquinol from 1,4-dihydroxy-2-naphthoate
Step 1 of 2: 1,4-dihydroxy-2-naphthoate polyprenyltransferase (EC 2.5.1.74). Genes: menA (HMPREF1536_05348, A0A0F5IJP1)
  an all-trans-polyprenyl diphosphate + 1,4-dihydroxy-2-naphthoate + H(+) = a 2-demethylmenaquinol + CO2 + diphosphate [RHEA:26478]
Step 2 of 2: demethylmenaquinone methyltransferase (EC 2.1.1.163). Genes: menG (HMPREF1536_00601, A0A0F5JPW2)
  a 2-demethylmenaquinol + S-adenosyl-L-methionine = a menaquinol + S-adenosyl-L-homocysteine + H(+) [RHEA:42640]

Not placed at a step:
Member: 2-succinyl-5-enolpyruvyl-6-hydroxy-3-cyclohexene-1-carboxylic-acid synthase (EC 2.2.1.9). Genes: menD (HMPREF1536_04327, A0A0F5IUS5)
  isochorismate + 2-oxoglutarate + H(+) = 5-enolpyruvoyl-6-hydroxy-2-succinyl-cyclohex-3-ene-1-carboxylate + CO2 [RHEA:25593]
Member: 1,4-dihydroxy-2-naphthoyl-CoA synthase (EC 4.1.3.36). Genes: menB (HMPREF1536_04328, A0A0F5IUP1)
  2-succinylbenzoyl-CoA + H(+) = 1,4-dihydroxy-2-naphthoyl-CoA + H2O [RHEA:26562]
